Target: GTF2H1
Organism: Homo sapiens
Evidence: text mining, prediction, high-throughput screens or automatic expansion of pathway diagrams; not curated as such by hand
Identifier: P32780
Protein name: General transcription factor IIH subunit 1

Text-mined or predicted regulation:
1. SQSTM1 (Sequestosome-1) acts on GTF2H1 [REACH; PMID 34326766]
2. SSU72 (RNA polymerase II subunit A C-terminal domain phosphatase SSU72) acts on GTF2H1 [REACH; PMID 34987641]
3. HIF1A (Hypoxia-inducible factor 1-alpha) regulates transcription of GTF2H1 [HTRIdb, PAZAR, DoRothEA confidence D; PMID 19828020]
4. Transcription factors without a cited paper, each regulates transcription of GTF2H1: ATF3, ELF1, JUND, MAX, MYC, NFE2, USF1, USF2 [ENCODE-proximal]; CEBPA, E2F1, E2F4, FOS, HNF4A, SOX2, STAT1 [PAZAR, DoRothEA confidence D]; ZNF318 [ReMap, DoRothEA confidence D]
5. Phosphorylation at Ser5 by SSU72 [REACH; PMID 34987641]
6. Phosphorylation at Ser403 by SQSTM1 [REACH; PMID 34326766]